Pathway: Cobalamin transport and metabolism - Chryseobacterium scophthalmum
KEGG pathway csco04980
Organism: Chryseobacterium scophthalmum (Prokaryotes > Bacteria > Bacteroidota > Chryseobacterium)
The steps and any description are KEGG's general ones. This genome's genes are matched to them by orthology.
Only part of this genome's gene assignments is listed here.
Class: Organismal Systems > Digestive system

[Interactions and regulation (reference wiring, genes placed by orthology)]
* ACLB9Y_03850 [MMAB] activates Cob(II)alamin by binding.
* Cobamide coenzyme activates scpA/ACLB9Y_06515 [MUT].
* Cobamide coenzyme binds meaB.
* meaB binds scpA/ACLB9Y_06515 [MUT].

[Genes]
* metH (ACLB9Y_15605): (GenBank) methionine synthase [K00548; EC 2.1.1.13]
* ACLB9Y_15615: homocysteine S-methyltransferase family protein [K00548; EC 2.1.1.13]
* ACLB9Y_03850: cob(I)yrinic acid a,c-diamide adenosyltransferase [K00798; EC 2.5.1.17]
* ACLB9Y_06515: methylmalonyl-CoA mutase family protein [K01847; EC 5.4.99.2]
* scpA (ACLB9Y_18860): (GenBank) methylmalonyl-CoA mutase [K01847; EC 5.4.99.2]
* meaB (ACLB9Y_18930): GTPase [K07588; EC 3.6.5.-]
